Pathway: Nitrogen metabolism - Dehalogenimonas lykanthroporepellens
KEGG pathway dly00910
Organism: Dehalogenimonas lykanthroporepellens (Prokaryotes > Bacteria > Chloroflexota > Dehalogenimonas)
Genes are placed on KEGG's reference pathway by orthology. The organism may not use every step.
Class: Metabolism > Energy metabolism

## Reactions
- Ammonia => L-Glutamine. ATP + L-Glutamate + Ammonia <=> ADP + Orthophosphate + L-Glutamine (R00253, EC 6.3.1.2). Catalysed by glutamine synthetase: Dehly_0559, Dehly_1485.
- L-Glutamate <=> Ammonia. L-Glutamate + NADP+ + H2O <=> 2-Oxoglutarate + Ammonia + NADPH + H+ (R00248, EC 1.4.1.13). Catalysed by glutamate synthase (NADPH) small chain: Dehly_1208.
- L-Glutamine => L-Glutamate. 2 L-Glutamate + NADP+ <=> L-Glutamine + 2-Oxoglutarate + NADPH + H+ (R00114, EC 1.4.1.13). Catalysed by glutamate synthase (NADPH) small chain: Dehly_1208.
- CO2 => HCO3-. HCO3- + H+ <=> CO2 + H2O (R10092, EC 4.2.1.1). Catalysed by carbonic anhydrase: Dehly_1580.
- Hydroxylamine => Ammonia. Ammonia + NAD+ + H2O <=> Hydroxylamine + NADH + H+ (R00143, EC 1.7.99.1). Catalysed by hydroxylamine reductase: Dehly_0055.
- 2-Nitropropane => Nitrite. Ethylnitronate + Oxygen + Reduced FMN <=> Acetaldehyde + Nitrite + FMN + H2O (R00025, EC 1.13.12.16). Catalysed by nitronate monooxygenase: Dehly_0883.
